MapMan bin: Photosynthesis > photophosphorylation > chlororespiration > NADH dehydrogenase-like (NDH) complex > electron donor-binding subcomplex E > component NdhT
Species: Utricularia gibba
Database: MapMan bin assignment (PLAZA 5.0)
Identifier: 1.1.8.1.5.2
Parent bin: Photosynthesis > photophosphorylation > chlororespiration > NADH dehydrogenase-like (NDH) complex > electron donor-binding subcomplex E

Genes assigned to this bin (1):
- unitig_0.g649
